Glycogen metabolism in Buphagus erythrorhynchus

Class: Glycan biosynthesis. Proteins placed by automatic annotation (unreviewed entries).

Other members. Genes: Phka1 (BUPERY_R11935, A0A7L3GZF7), Phkb (BUPERY_R09645, A0A7L3GZY7), Phka2 (BUPERY_R11797, A0A7L3H5K1)
